# MYH11
Organism: Homo sapiens
Evidence: text mining, prediction, high-throughput screens or automatic expansion of pathway diagrams; not curated as such by hand
Identifier: P35749
Protein name: Myosin-11

Text-mined or predicted regulation:
1. GATA6 (Transcription factor GATA-6) induces transcription of MYH11 [ExTRI; PMID 10851229, 15550397]
2. ESR1 (Estrogen receptor) induces transcription of MYH11 [ExTRI; PMID 12496475]
3. KLF9 (Krueppel-like factor 9) induces transcription of MYH11 [ExTRI; PMID 16102021]
4. MEF2B (Myocyte-specific enhancer factor 2B) induces transcription of MYH11 [ExTRI, GEREDB; PMID 9430690]
5. MYC (Myc proto-oncogene protein) induces transcription of MYH11 [ExTRI; PMID 12496475]
6. RBPJ (Recombining binding protein suppressor of hairless) represses transcription of MYH11 [TFactS, DoRothEA confidence D; PMID 15987768]
7. SP1 (Transcription factor Sp1) induces transcription of MYH11 [ExTRI; PMID 15486317]
8. TEF (Thyrotroph embryonic factor) induces transcription of MYH11 [ExTRI; PMID 14702338]
9. TFAP2A (Transcription factor AP-2-alpha) induces transcription of MYH11 [ExTRI; PMID 12600823]
10. Transcription factors without a cited paper, each regulates transcription of MYH11: CBX2 [ReMap, DoRothEA confidence D]; CEBPA, CTCF, EGR1, FOS, FOXA1, GATA3, MITF, STAT1, TFAP2C [PAZAR, DoRothEA confidence D]